5-phospho-alpha-D-ribose 1-diphosphate biosynthesis in Pediococcus stilesii

Class: Metabolic intermediate biosynthesis. Proteins placed by automatic annotation (unreviewed entries).

Sub-pathway: 5-phospho-alpha-D-ribose 1-diphosphate from D-ribose 5-phosphate (route I)
Step 1 of 1: ribose-phosphate diphosphokinase (EC 2.7.6.1). Genes: prs (IV81_GL001675, A0A0R2KXJ1), prs (IV81_GL000347, A0A0R2L185)
  D-ribose 5-phosphate + ATP = 5-phospho-alpha-D-ribose 1-diphosphate + AMP + H(+) [RHEA:15609]
